D-alanine biosynthesis in Duffyella gerundensis

Class: Amino-acid biosynthesis. Proteins placed by automatic annotation (unreviewed entries).

Sub-pathway: D-alanine from L-alanine
Step 1 of 1: alanine racemase (EC 5.1.1.1). Genes: dadX (EM595_2021, A0A0U5L2Y2)
  L-alanine = D-alanine [RHEA:20249]
